Organism: Coffea canephora
Source: MapMan bin assignment (PLAZA 5.0)

Receptor protein (4):
Cc01_g21110 Cc05_g10220 Cc02_g09070 Cc03_g05070

Receptor regulatory factor (2):
Cc07_g10220, Cc08_g10560

Receptor regulatory factor (2):
Cc00_g31770 Cc06_g14380

Modulator (1):
Cc06_g19120

Transducer EIN2 kinase (1):
Cc06_g05240

Transducer (1):
Cc00_g20760

EIN2-stabilizing factor (1):
Cc03_g06460

Transducer (4):
Cc07_g15450, Cc01_g07490, Cc01_g04200, Cc07_g21390

EIN3-substrate-adaptor of SCF ubiquitin protein ligase complex (2):
Cc06_g08370, Cc08_g00670

MapMan bin: Phytohormone action > ethylene > perception and signal transduction
Identifier: 11.5.2
Parent bin: Phytohormone action > ethylene
Child terms with annotated genes: Phytohormone action > ethylene > perception and signal transduction > receptor protein (ETR/ERS) (4); Phytohormone action > ethylene > perception and signal transduction > receptor regulatory factor (RTE/RTH) (2); Phytohormone action > ethylene > perception and signal transduction > receptor regulatory factor (TRP1) (2); Phytohormone action > ethylene > perception and signal transduction > signal modulator (ARGOS) (1); Phytohormone action > ethylene > perception and signal transduction > signal transducer EIN2 kinase (CTR1) (1); Phytohormone action > ethylene > perception and signal transduction > signal transducer (EIN2) (1); Phytohormone action > ethylene > perception and signal transduction > EIN2-stabilizing factor (MHZ3) (1); Phytohormone action > ethylene > perception and signal transduction > signal transducer (EIN3/EIL) (4); Phytohormone action > ethylene > perception and signal transduction > EIN3-substrate-adaptor of SCF ubiquitin protein ligase complex (EBF) (2)
